Citric Acid Cycle in Gordonia westfalica DSM 44215
Subsystem of EMBL GEMs Gordonia westfalica DSM 44215, a genome-scale metabolic model of Gordonia westfalica DSM 44215. It holds 15 reactions and 17 genes.
The model file names no subsystems; reactions are grouped by the subsystem or pathway that their identifiers have in BiGG, VMH, KEGG or MetaCyc, so a group may be only a fragment of its pathway.

- CoA + S Succinyldihydrolipoamide => Succinyl-CoA + Dihydrolipoamide in the cytosol. Oxoglutarate dehydrogenase (dihydrolipoamide S-succinyltransferase) (EC 2.3.1.61), encoded by WP_074849400.1.
- ATP + CoA + Succinate <=> ADP + Phosphate + Succinyl-CoA in the cytosol. Succinyl-CoA synthetase (ADP-forming) (EC 6.2.1.5), encoded by WP_074850762.1 and WP_074850764.1.
- 2-Demethylmenaquinol 8 + Fumarate => 2-Demethylmenaquinone 8 + Succinate in the cytosol. Fumarate reductase (EC 1.3.99.1), no gene assigned.
- Fumarate + H2O <=> L-Malate in the cytosol. Fumarase (EC 4.2.1.2), encoded by WP_074850282.1 or WP_074850284.1.
- L-Malate + NAD+ <=> H+ + NADH + Oxaloacetate in the cytosol. Malate dehydrogenase (EC 1.1.1.37), encoded by WP_074848600.1 or WP_074851113.1.
- Acetyl-CoA + H2O + Oxaloacetate => Citrate + CoA + H+ in the cytosol. Citrate synthase (EC 2.3.3.3), encoded by WP_074850854.1 or WP_074850874.1 or WP_099047844.1.
- Citrate <=> Isocitrate in the cytosol. Aconitase (EC 4.2.1.3), encoded by WP_074848987.1.
- Cis-Aconitate + H2O <=> Isocitrate in the cytosol. Aconitase (half-reaction B, Isocitrate hydro-lyase) (EC 4.2.1.3), encoded by WP_074852405.1.
- Isocitrate + NADP+ <=> 2-Oxoglutarate + CO2 + NADPH in the cytosol. Isocitrate dehydrogenase (NADP) (EC 1.1.1.42), encoded by WP_074853751.1.
- 2-Oxoglutarate + H+ => CO2 + Succinic semialdehyde in the cytosol. 2 oxoglutarate decarboxylase (EC 4.1.1.71), encoded by WP_074850101.1.
- Citrate <=> Cis-Aconitate + H2O in the cytosol. Aconitase (half-reaction A, Citrate hydro-lyase) (EC 4.2.1.3), encoded by WP_074852405.1.
- Citrate => Acetate + Oxaloacetate in the cytosol. Citrate lyase (EC 4.1.3.6), encoded by WP_074850722.1.
- L-Malate + Ubiquinone-8 => Oxaloacetate + Ubiquinol-8 in the cytosol. Malate dehydrogenase (ubiquinone 8 as acceptor), encoded by WP_074849213.1.
- L-Malate + Menaquinone 8 => Menaquinol 8 + Oxaloacetate in the cytosol. Malate dehydrogenase (menaquinone 8 as acceptor), encoded by WP_074849213.1.
- FADH2 + Fumarate => FAD + Succinate in the cytosol. Succinate dehydrogenase (EC 1.3.5.1), encoded by WP_074851725.1.

Genes: WP_074848987.1, WP_074852405.1, WP_074849400.1, WP_074850722.1, WP_074850854.1, WP_074850874.1, WP_099047844.1, WP_074850282.1, WP_074850284.1, WP_074853751.1, WP_074848600.1, WP_074851113.1, WP_074849213.1, WP_074850101.1, WP_074851725.1, WP_074850762.1, WP_074850764.1